Sec pathway in Agrobacterium fabrum C58

Genome GCF_000092025.1 (Alphaproteobacteria); 8 of 9 orthologous groups present.

- SecA, Preprotein translocase subunit SecA (COG0653): ATU_RS16305 (WP_010973108.1, 902 aa)
- SecB, Preprotein translocase subunit SecB (COG1952): ATU_RS00030 (WP_010970595.1, 160 aa)
- SecE, Preprotein translocase subunit SecE (COG0690): ATU_RS09595 (WP_003523719.1, 66 aa)
- SecG, Protein translocase subunit SecG (COG1314): ATU_RS07950 (WP_010971746.1, 157 aa)
- SecY, Preprotein translocase subunit SecY (COG0201): ATU_RS09415 (WP_006313982.1, 446 aa)
- Srp, Signal recognition particle GTPase Srp/Ffh (COG0541): ATU_RS13140 (WP_010972497.1, 523 aa)
- FtsY, Signal recognition particle GTPase FtsY (COG0552): ATU_RS13120 (WP_010972493.1, 478 aa)
- YidC, Membrane protein insertase Oxa1/YidC/SpoIIIJ (COG0706): ATU_RS01845 (WP_006310230.1, 599 aa)
Not found in this genome: Oxa1 (COG1422)
